MapMan bin: RNA biosynthesis > RNA polymerase II-dependent transcription > transcription co-activation > MEDIATOR complex > other components > component MED34
Species: Amborella trichopoda
Database: MapMan bin assignment (PLAZA 5.0)
Identifier: 15.3.4.4.5.3
Parent bin: RNA biosynthesis > RNA polymerase II-dependent transcription > transcription co-activation > MEDIATOR complex > other components

Genes assigned to this bin (1):
- ATR0829G216
